FAD biosynthesis in Enterococcus rivorum

Class: Cofactor biosynthesis. Proteins placed by automatic annotation (unreviewed entries).

Sub-pathway: FAD from FMN
Step 1 of 1: FAD synthase (EC 2.7.7.2); riboflavin kinase (EC 2.7.1.26). Genes: BCR26_14060 (A0A1E5KWF3)
  FMN + ATP + H(+) = FAD + diphosphate [RHEA:17237]
  riboflavin + ATP = FMN + ADP + H(+) [RHEA:14357]
